Metabolic network seed_Seed242231_4 of Neisseria gonorrhoeae (strain ATCC 700825 / FA 1090): one group of reactions.

- 4-methyl-trans-hex-2-enoyl-ACP:NAD+ oxidoreductase (A-specific) (rxn05433): NADH + 4-methyl-trans-hex-2-enoyl-ACP => NAD(+) + 4-methyl-hexanoyl-ACP [cytoplasm]. Genes: peg.1807
- 6-methyl-trans-oct-2-enoyl-ACP:NAD+ oxidoreductase (A-specific) (rxn05434): NADH + 6-methyl-trans-oct-2-enoyl-ACP => NAD(+) + 6-methyl-octanoyl-ACP [cytoplasm]. Genes: peg.1807
- 8-methyl-trans-dec-2-enoyl-ACP:NAD+ oxidoreductase (A-specific) (rxn05435): NADH + 8-methyl-trans-dec-2-enoyl-ACP => NAD(+) + 8-methyl-decanoyl-ACP [cytoplasm]. Genes: peg.1807
- 10-methyl-trans-dodec-2-enoyl-ACP:NAD+ oxidoreductase (A-specific) (rxn05436): NADH + 10-methyl-trans-dodec-2-enoyl-ACP => NAD(+) + 10-methyl-dodecanoyl-ACP [cytoplasm]. Genes: peg.1807
- 12-methyl-trans-tetra-dec-2-enoyl-ACP:NAD+ oxidoreductase (A-specific) (rxn05437): NADH + 12-methyl-trans-tetra-dec-2-enoyl-ACP => NAD(+) + 12-methyl-tetra-decanoyl-ACP [cytoplasm]. Genes: peg.1807
- 14-methyl-trans-hexa-dec-2-enoyl-ACP:NAD+ oxidoreductase (A-specific) (rxn05438): NADH + 14-methyl-trans-hexa-dec-2-enoyl-ACP => NAD(+) + 14-methyl-hexa-decanoyl-ACP [cytoplasm]. Genes: peg.1807
- 5-methyl-trans-hex-2-enoyl-ACP:NAD+ oxidoreductase (A-specific) (rxn05439): NADH + 5-methyl-trans-hex-2-enoyl-ACP => NAD(+) + 5-methyl-hexanoyl-ACP [cytoplasm]. Genes: peg.1807
- 7-methyl-trans-oct-2-enoyl-ACP:NAD+ oxidoreductase (A-specific) (rxn05440): NADH + 7-methyl-trans-oct-2-enoyl-ACP => NAD(+) + 7-methyl-octanoyl-ACP [cytoplasm]. Genes: peg.1807
- 9-methyl-trans-dec-2-enoyl-ACP:NAD+ oxidoreductase (A-specific) (rxn05441): NADH + 9-methyl-trans-dec-2-enoyl-ACP => NAD(+) + 9-methyl-decanoyl-ACP [cytoplasm]. Genes: peg.1807
- 11-methyl-trans-dodec-2-enoyl-ACP:NAD+ oxidoreductase (A-specific) (rxn05442): NADH + 11-methyl-trans-dodec-2-enoyl-ACP => NAD(+) + 11-methyl-dodecanoyl-ACP [cytoplasm]. Genes: peg.1807
- 13-methyl-trans-tetra-dec-2-enoyl-ACP:NAD+ oxidoreductase (A-specific) (rxn05443): NADH + 13-methyl-trans-tetra-dec-2-enoyl-ACP => NAD(+) + 13-methyl-tetra-decanoyl-ACP [cytoplasm]. Genes: peg.1807
- 15-methyl-trans-hexa-dec-2-enoyl-ACP:NAD+ oxidoreductase (A-specific) (rxn05444): NADH + 15-methyl-trans-hexa-dec-2-enoyl-ACP => NAD(+) + 15-methyl-hexa-decanoyl-ACP [cytoplasm]. Genes: peg.1807
- 4-methyl-trans-pent-2-enoyl-ACP:NAD+ oxidoreductase (A-specific) (rxn05445): NADH + 4-methyl-trans-pent-2-enoyl-ACP => NAD(+) + 4-methyl-pentanoyl-ACP [cytoplasm]. Genes: peg.1807
- 6-methyl-trans-hept-2-enoyl-ACP:NAD+ oxidoreductase (A-specific) (rxn05446): NADH + 6-methyl-trans-hept-2-enoyl-ACP => NAD(+) + 6-methyl-heptanoyl-ACP [cytoplasm]. Genes: peg.1807
- 8-methyl-trans-non-2-enoyl-ACP:NAD+ oxidoreductase (A-specific) (rxn05447): NADH + 8-methyl-trans-non-2-enoyl-ACP => NAD(+) + 8-methyl-nonanoyl-ACP [cytoplasm]. Genes: peg.1807
- 10-methyl-trans-undec-2-enoyl-ACP:NAD+ oxidoreductase (A-specific) (rxn05448): NADH + 10-methyl-trans-undec-2-enoyl-ACP => NAD(+) + 10-methyl-undecanoyl-ACP [cytoplasm]. Genes: peg.1807
- 12-methyl-trans-tridec-2-enoyl-ACP:NAD+ oxidoreductase (A-specific) (rxn05449): NADH + 12-methyl-trans-tridec-2-enoyl-ACP => NAD(+) + 12-methyl-tridecanoyl-ACP [cytoplasm]. Genes: peg.1807
- 14-methyl-trans-pentadec-2-enoyl-ACP:NAD+ oxidoreductase (A-specific) (rxn05450): NADH + 14-methyl-trans-pentadec-2-enoyl-ACP => NAD(+) + 14-methyl-pentadecanoyl-ACP [cytoplasm]. Genes: peg.1807
- trans-Octodec-2-enoyl-ACP:NAD+ oxidoreductase (A-specific) (rxn05464): NADH + trans-Octodec-2-enoyl-ACP => NAD(+) + Octodecanoyl-ACP [cytoplasm]. Genes: peg.1807
- Prephenate:NAD+ oxidoreductase(decarboxylating) (rxn01268): NAD(+) + prephenate => NADH + CO2 + 3-(4-hydroxyphenyl)pyruvate [cytoplasm]. Genes: peg.1532
- Prephenate:NADP+ oxidoreductase(decarboxylating) (rxn01269): NADP(+) + prephenate => NADPH + CO2 + 3-(4-hydroxyphenyl)pyruvate [cytoplasm]. Genes: peg.1532
- Butyryl-[acyl-carrier protein]:malonyl-CoA C-acyltransferase(decarboxylating, oxoacyl- and enoyl-reducing) (rxn05322): NADH + trans-but-2-enoyl-[acp] => NAD(+) + Butyryl-ACP [cytoplasm]. Genes: peg.1807
- Dodecanoyl-[acyl-carrier protein]:malonyl-CoA C-acyltransferase(decarboxylating, oxoacyl- and enoyl-reducing) (rxn05324): NADH + trans-Dodec-2-enoyl-[acp] => NAD(+) + Dodecanoyl-ACP [cytoplasm]. Genes: peg.1807
- Hexanoyl-[acyl-carrier protein]:malonyl-CoA C-acyltransferase(decarboxylating, oxoacyl- and enoyl-reducing) (rxn05326): NADH + (2E)-Hexenoyl-[acp] => NAD(+) + Hexanoyl-ACP [cytoplasm]. Genes: peg.1807
- Octanoyl-[acyl-carrier protein]:malonyl-CoA C-acyltransferase(decarboxylating, oxoacyl- and enoyl-reducing) (rxn05325): NADH + (2E)-Octenoyl-[acp] => NAD(+) + Octanoyl-ACP [cytoplasm]. Genes: peg.1807
- Decanoyl-[acyl-carrier protein]:malonyl-CoA C-acyltransferase(decarboxylating, oxoacyl- and enoyl-reducing) (rxn05327): NADH + trans-Dec-2-enoyl-[acp] => NAD(+) + Decanoyl-ACP [cytoplasm]. Genes: peg.1807
- Tetradecanoyl-[acyl-carrier protein]:malonyl-CoA C-acyltransferase(decarboxylating, oxoacyl- and enoyl-reducing) (rxn05323): NADH + (2E)-Tetradecenoyl-[acp] => NAD(+) + myristoyl-[acyl-carrier protein] [cytoplasm]. Genes: peg.1807
- Hexadecanoyl-[acyl-carrier protein]:malonyl-CoA C-acyltransferase(decarboxylating, oxoacyl- and enoyl-reducing) (rxn05328): NADH + trans-Hexadec-2-enoyl-[acp] => NAD(+) + palmitoyl-[acyl-carrier protein] [cytoplasm]. Genes: peg.1807
- trans-2-hexenoyl-CoA  reductase (NAD+) (rxn10010): (2E)-hexenoyl-CoA + NADH + H(+) => hexanoyl-CoA + NAD(+) [cytoplasm]. Genes: peg.291
- UDP-N-acetylmuramate:NADP+ oxidoreductase (rxn02285): NADPH + H(+) + UDP-N-acetyl-3-O-(1-carboxyvinyl)-alpha-D-glucosamine => UDP-N-acetyl-alpha-D-muramate + NADP(+) [cytoplasm]. Genes: peg.788
- acyl-CoA dehydrogenase (octanoyl-CoA) (rxn10011): (2E)-octenoyl-CoA + NADH + H(+) => octanoyl-CoA + NAD(+) [cytoplasm]. Genes: peg.291
- acyl-CoA dehydrogenase (dodecanoyl-CoA) (rxn10013): (2E)-dodecenoyl-CoA + NADH + H(+) => dodecanoyl-CoA + NAD(+) [cytoplasm]. Genes: peg.291
- acyl-CoA dehydrogenase (tetradecanoyl-CoA) (rxn10014): (2E)-tetradecenoyl-CoA + NADH + H(+) => tetradecanoyl-CoA + NAD(+) [cytoplasm]. Genes: peg.291
- acyl-CoA dehydrogenase (hexadecanoyl-CoA) (rxn05732): (2E)-hexadecenoyl-CoA + NADH + H(+) => hexadecanoyl-CoA + NAD(+) [cytoplasm]. Genes: peg.291
- (S)-2-methylbutanoyl-CoA:oxygen 2,3-oxidoreductase (rxn02268): 2 (2S)-2-methylbutanoyl-CoA + O2 => 2 (2E)-2-methylbut-2-enoyl-CoA + 2 H2O [cytoplasm]. Genes: peg.291
- coproporphyrinogen-III:S-adenosyl-L-methionine oxidoreductase(decarboxylating) (rxn04704): 2 5'-deoxyadenosine + 2 CO2 + protoporphyrinogen IX + 2 L-methionine <=> 2 S-adenosyl-L-methionine + coproporphyrinogen III [cytoplasm]. Genes: peg.1654
- Succinate:(acceptor) oxidoreductase (rxn00288): FADH2 + 2 H(+) + fumarate <=> FAD + succinate [cytoplasm]. Genes: peg.361 and peg.362 and peg.363 and peg.364
- protoporphyrinogen-IX:oxygen oxidoreductase (rxn02304): 2 Protoporphyrin + 6 H2O <=> 2 protoporphyrinogen IX + 3 O2 [cytoplasm]
- Butanoyl-CoA:(acceptor) 2,3-oxidoreductase (rxn00868): NADH + (2E)-butenoyl-CoA + H(+) => butanoyl-CoA + NAD(+) [cytoplasm]. Genes: peg.291
- (S)-dihydroorotate:quinone oxidoreductase (rxn08335): ubiquinone-8 + (S)-dihydroorotate => ubiquinol-8 + orotate [cytoplasm]. Genes: peg.1311
- fumarate reductase complex (i.e. FRD, involved in anaerobic respiration, repressed in aerobic respiration) (rxn09272): ubiquinol-8 + fumarate <=> ubiquinone-8 + succinate [cytoplasm]. Genes: peg.361 and peg.362 and peg.363 and peg.364
- dihydroorotic acid (menaquinone-8) (rxn08336): (S)-dihydroorotate + menaquinone-8 => menaquinol-8 + orotate [cytoplasm]. Genes: peg.1311
- fumarate reductase (rxn08527): menaquinol-8 + fumarate <=> menaquinone-8 + succinate [cytoplasm]. Genes: peg.361 and peg.362 and peg.363 and peg.364
- Coproporphyrinogen:oxygen oxidoreductase(decarboxylating) (rxn02303): 2 CO2 + protoporphyrinogen IX + 2 H2O <=> 2 H(+) + O2 + coproporphyrinogen III [cytoplasm]
- (S)-dihydroorotate:fumarate oxidoreductase (rxn01360): (S)-dihydroorotate + O2 => orotate + H2O2 [cytoplasm]. Genes: peg.1311
- fumarate reductase (rxn08528): 2-demethylmenaquinone-8 + succinate <=> 2-demethylmenaquinol-8 + fumarate [cytoplasm]. Genes: peg.361 and peg.362 and peg.363 and peg.364

Group: Oxidoreductases: acting on the CH-CH group of donors (EC 1.3)
